1,2-propanediol degradation in Marinitoga hydrogenitolerans DSM 16785

Class: Polyol metabolism. Proteins placed by automatic annotation (unreviewed entries).

Member: phosphate propanoyltransferase (EC 2.3.1.222). Genes: SAMN02745164_00605 (A0A1M4U7L7)
  propanoyl-CoA + phosphate = propanoyl phosphate + CoA [RHEA:28046]
